Sme2.5_02530.1_g00008.1 targets
Solanum melongena, PlantRegMap

Method: promoter scan with the factor's binding motif, no further support

Genes with the motif in their promoter (124):
Sme2.5_04330.1_g00003.1, Sme2.5_04689.1_g00002.1, Sme2.5_01826.1_g00003.1, Sme2.5_09046.1_g00001.1, Sme2.5_13103.1_g00002.1, Sme2.5_08606.1_g00001.1, Sme2.5_03325.1_g00005.1, Sme2.5_02436.1_g00003.1, Sme2.5_01984.1_g00006.1, Sme2.5_04380.1_g00001.1, Sme2.5_00502.1_g00018.1, Sme2.5_15685.1_g00001.1, Sme2.5_00319.1_g00001.1, Sme2.5_21161.1_g00001.1, Sme2.5_00930.1_g00006.1, Sme2.5_06170.1_g00003.1, Sme2.5_10236.1_g00002.1, Sme2.5_00422.1_g00019.1, Sme2.5_00877.1_g00004.1, Sme2.5_03644.1_g00009.1, Sme2.5_01149.1_g00001.1, Sme2.5_01907.1_g00012.1, Sme2.5_00275.1_g00001.1, Sme2.5_16135.1_g00001.1, Sme2.5_00177.1_g00012.1,
Sme2.5_07417.1_g00002.1, Sme2.5_01501.1_g00007.1, Sme2.5_00793.1_g00003.1, Sme2.5_00563.1_g00018.1, Sme2.5_04681.1_g00002.1, Sme2.5_03407.1_g00003.1, Sme2.5_00351.1_g00020.1, Sme2.5_00901.1_g00003.1, Sme2.5_00559.1_g00015.1, Sme2.5_00522.1_g00012.1, Sme2.5_06422.1_g00003.1, Sme2.5_13156.1_g00002.1, Sme2.5_07974.1_g00002.1, Sme2.5_01912.1_g00003.1, Sme2.5_00058.1_g00017.1, Sme2.5_10513.1_g00003.1, Sme2.5_14085.1_g00001.1, Sme2.5_02310.1_g00005.1, Sme2.5_01994.1_g00011.1, Sme2.5_03581.1_g00005.1, Sme2.5_02841.1_g00003.1, Sme2.5_01916.1_g00013.1, Sme2.5_00357.1_g00006.1, Sme2.5_04368.1_g00004.1, Sme2.5_03681.1_g00013.1,
Sme2.5_08970.1_g00001.1, Sme2.5_02245.1_g00002.1, Sme2.5_01525.1_g00001.1, Sme2.5_04384.1_g00004.1, Sme2.5_09663.1_g00001.1, Sme2.5_06950.1_g00002.1, Sme2.5_01365.1_g00012.1, Sme2.5_01940.1_g00001.1, Sme2.5_05418.1_g00001.1, Sme2.5_04655.1_g00001.1, Sme2.5_01046.1_g00008.1, Sme2.5_06374.1_g00003.1, Sme2.5_02492.1_g00001.1, Sme2.5_00025.1_g00013.1, Sme2.5_00541.1_g00008.1, Sme2.5_01044.1_g00008.1, Sme2.5_06093.1_g00001.1, Sme2.5_07036.1_g00001.1, Sme2.5_03991.1_g00004.1, Sme2.5_07900.1_g00001.1, Sme2.5_06541.1_g00002.1, Sme2.5_01220.1_g00004.1, Sme2.5_03203.1_g00001.1, Sme2.5_11564.1_g00001.1, Sme2.5_00018.1_g00010.1,
Sme2.5_00580.1_g00002.1, Sme2.5_00588.1_g00008.1, Sme2.5_04091.1_g00003.1, Sme2.5_01215.1_g00003.1, Sme2.5_01819.1_g00008.1, Sme2.5_23600.1_g00001.1, Sme2.5_00319.1_g00014.1, Sme2.5_03362.1_g00002.1, Sme2.5_07424.1_g00004.1, Sme2.5_00058.1_g00016.1, Sme2.5_07908.1_g00002.1, Sme2.5_00345.1_g00021.1, Sme2.5_11144.1_g00002.1, Sme2.5_00066.1_g00031.1, Sme2.5_02669.1_g00005.1, Sme2.5_00681.1_g00014.1, Sme2.5_01494.1_g00003.1, Sme2.5_00013.1_g00009.1, Sme2.5_00543.1_g00007.1, Sme2.5_01454.1_g00009.1, Sme2.5_00170.1_g00001.1, Sme2.5_02649.1_g00008.1, Sme2.5_04717.1_g00005.1, Sme2.5_00776.1_g00006.1, Sme2.5_00294.1_g00006.1,
Sme2.5_02062.1_g00002.1, Sme2.5_28290.1_g00001.1, Sme2.5_01767.1_g00010.1, Sme2.5_00551.1_g00002.1, Sme2.5_03745.1_g00001.1, Sme2.5_00009.1_g00021.1, Sme2.5_28386.1_g00001.1, Sme2.5_00286.1_g00011.1, Sme2.5_00917.1_g00008.1, Sme2.5_05161.1_g00001.1, Sme2.5_08606.1_g00002.1, Sme2.5_00584.1_g00003.1, Sme2.5_00675.1_g00003.1, Sme2.5_30254.1_g00001.1, Sme2.5_00250.1_g00016.1, Sme2.5_21245.1_g00001.1, Sme2.5_04927.1_g00001.1, Sme2.5_02401.1_g00003.1, Sme2.5_00319.1_g00002.1, Sme2.5_03891.1_g00006.1, Sme2.5_00173.1_g00013.1, Sme2.5_00254.1_g00017.1, Sme2.5_01298.1_g00006.1, Sme2.5_00661.1_g00002.1
